Ralstonia insidiosa 15-1563-3
=============================

Carbohydrate-active enzymes of this genome, by CAZy family (locus or protein name [GenBank protein]).
Taxonomy ID: 190721
Lineage: cellular organisms; Bacteria; Pseudomonadati; Pseudomonadota; Betaproteobacteria; Burkholderiales; Burkholderiaceae; Ralstonia
Glycoside Hydrolases (GH) in 28 proteins; GlycosylTransferases (GT) in 36 proteins; Polysaccharide Lyases (PL) in 1 proteins; Carbohydrate Esterases (CE) in 6 proteins; Carbohydrate-Binding Modules (CBM) in 7 proteins

GH13+GH77
  MMB19_23510 (MalQ) (fragment) [UNK03545.1]
GH15
  MMB19_15500 [UNK00102.1]
GH19
  MMB19_13250 [UNJ99713.1]
GH23
  MMB19_30610 (fragment) [UNK04304.1]
  MMB19_00075 [UNK00509.1]
  MMB19_03110 [UNK01986.1]
  MMB19_06365 [UNK01544.1]
GH23+CBM50
  MMB19_13475 [UNJ99753.1]
GH24
  MMB19_14480 [UNJ99924.1]
GH74
  MMB19_02455 (fragment) [UNK00905.1]
  MMB19_02450 (fragment) [UNK00904.1]
GH102
  MMB19_03460 [UNK01060.1]
GH103
  MMB19_00310 (MltB) [UNK00545.1]
GH135
  MMB19_23315 [UNK02265.1]
GH166+CE21
  MMB19_00795 [UNK01971.1]
GH186
  MMB19_23700 [UNK02328.1]
GH191
  MMB19_11200 [UNJ99360.1]
GHnc
  MMB19_29975 [UNK04089.1]
  MMB19_03555 [UNK01078.1]
  MMB19_27595 [UNK03650.1]
  MMB19_27585 [UNK03648.1]
  MMB19_22970 (fragment) [UNK02199.1]
  MMB19_15150 (MltG) [UNK00042.1]
GHnc+GH13
  MMB19_23535 [UNK02298.1]
GT2
  MMB19_10395 [UNJ99227.1]
  MMB19_11450 [UNJ99400.1]
  MMB19_11455 [UNJ99401.1]
  MMB19_10140 [UNJ99182.1]
  MMB19_16335 [UNK00242.1]
  MMB19_10385 (fragment) [UNJ99225.1]
  MMB19_20575 [UNK03242.1]
  MMB19_08745 [UNK01943.1]
  MMB19_20630 (fragment) [UNK03253.1]
  MMB19_20650 [UNK03257.1]
  MMB19_20635 (fragment) [UNK03254.1]
GT4
  MMB19_10430 [UNJ99234.1]
  MMB19_00630 [UNK00599.1]
  MMB19_00650 (fragment) [UNK00603.1]
  MMB19_00600 [UNK00595.1]
  MMB19_00625 [UNK00598.1]
  MMB19_10380 [UNJ99224.1]
  MMB19_00770 (PelF) [UNK00621.1]
  MMB19_11440 [UNJ99398.1]
  MMB19_10440 [UNJ99236.1]
  MMB19_22310 [UNK03518.1]
  MMB19_22335 [UNK03523.1]
  MMB19_12200 [UNK02065.1]
GT9
  MMB19_10470 (WaaC) [UNJ99241.1]
  MMB19_09590 (WaaF) [UNJ99088.1]
GT19
  MMB19_15780 (LpxB) [UNK00150.1]
GT25
  MMB19_11460 [UNJ99402.1]
GT28
  MMB19_03260 (MurG) [UNK01036.1]
GT51
  MMB19_04020 [UNK01152.1]
GT83
  MMB19_16320 [UNK00239.1]
  MMB19_25220 [UNK02587.1]
GT107+GT107
  MMB19_00595 (fragment) [UNK00594.1]
GT119
  MMB19_03265 (FtsW) [UNK01037.1]
GT121
  MMB19_11445 [UNJ99399.1]
GTnc
  MMB19_10795 [UNJ99294.1]
  MMB19_25430 [UNK02623.1]
PL5
  MMB19_05015 [UNK02006.1]
CE4
  MMB19_12090 (PuuE) [UNJ99507.1]
  MMB19_08710 [UNK01938.1]
CE4+GH153
  MMB19_21215 (PgaB) [UNK03604.1]
CE11
  MMB19_03225 (LpxC) [UNK01032.1]
  MMB19_00690 [UNK00608.1]
CBM32
  MMB19_21405 [UNK03378.1]
CBM48+GH13
  MMB19_23525 (GlgB) [UNK02297.1]
CBM50
  MMB19_12045 (LysM) [UNJ99502.1]
  MMB19_06520 [UNK02020.1]
  MMB19_17480 [UNK02096.1]
  MMB19_22770 [UNK03628.1]